Target: A6IR57
Organism: Rattus norvegicus (translated from human by orthology)
Evidence: text mining, prediction, high-throughput screens or automatic expansion of pathway diagrams; not curated as such by hand
Identifier: A6IR57

Text-mined or predicted regulation:
- Transcription factors without a cited paper, each regulates transcription of A6IR57: A0A8I5ZMQ8, Egr1, Fos, Foxa1, Gata2, Prdm14, Tfap2c [PAZAR, DoRothEA confidence D]; Ets1 [ARACNe-GTEx, HOCOMOCO, PAZAR, DoRothEA confidence B]; Mitf [ARACNe-GTEx, PAZAR, DoRothEA confidence D]